Serine biosynthesis in Bremerella volcania Pan97

Genome GCF_007748115.1 (Planctomycetota); 4 of 4 orthologous groups present.

- SerA, Phosphoglycerate dehydrogenase (COG0111; EC 1.1.1.95): Pan97_RS05230 (WP_144971078.1, 540 aa), Pan97_RS10780 (WP_144972392.1, 322 aa), Pan97_RS25390 (WP_144977750.1, 321 aa)
- SerC, Phosphoserine aminotransferase (COG1932; EC 2.6.1.52): Pan97_RS05235 (WP_144971079.1, 361 aa)
- SerB, Phosphoserine phosphatase (COG0560; EC 3.1.3.3): Pan97_RS02030 (WP_144970287.1, 328 aa)
- GlyA, Glycine/serine hydroxymethyltransferase (COG0112; EC 2.1.2.1): Pan97_RS10595 (WP_144972320.1, 417 aa)
